Alternate Carbon Metabolism in Vibrio navarrensis ATCC 51183
Subsystem of EMBL GEMs Vibrio navarrensis ATCC 51183, a genome-scale metabolic model of Vibrio navarrensis ATCC 51183. It holds 82 reactions and 75 genes.
The model file names no subsystems; reactions are grouped by the subsystem or pathway that their identifiers have in BiGG, VMH, KEGG or MetaCyc, so a group may be only a fragment of its pathway.

reaction | equation | compartment | EC | gene rule | PMID
S-Propane-1,2-diol facilitated transport | (S)-Propane-1,2-diol [extracellular space] <=> (S)-Propane-1,2-diol [cytosol] | several | - | EA26_RS17135 | -
Lacaldehyde reductase (S-propane-1,2-diol forming) | H+ + L-Lactaldehyde + NADH <=> (S)-Propane-1,2-diol + NAD+ | cytosol | 1.1.1.77 | EA26_RS14865 | -
2hh24dd hydratase | H2O + 2-Hydroxyhepta-2-4-dienedioate => 2,4-Dihydroxyhept-2-enedioate | cytosol | - | - | -
2,4-dihydroxyhept-2-ene-1,7-dioic acid aldolase | 2,4-Dihydroxyhept-2-enedioate => Pyruvate + Succinic semialdehyde | cytosol | 4.1.2.52 | - | -
Methylisocitrate lyase | Methylisocitrate <=> Pyruvate + Succinate | cytosol | 4.1.3.30 | prpB | -
5-dehydro-D-gluconate reductase | 5-Dehydro-D-gluconate + H+ + NADPH <=> D-Gluconate + NADP+ | cytosol | 1.1.1.69 | EA26_RS12355 | -
Gluconokinase | ATP + D-Gluconate => 6-Phospho-D-gluconate + ADP + H+ | cytosol | 2.7.1.12 | EA26_RS01130 | -
Arabinose-5-phosphate isomerase | D-Ribulose 5-phosphate <=> D-Arabinose 5-phosphate | cytosol | 5.3.1.13 | kdsD | -
Alpha-amylase | 1,4-alpha-D-glucan => Maltohexaose | cytosol | - | WP_081947095.1 | -
Amylomaltase (maltohexaose) | Maltose + Maltohexaose => D-Glucose + Maltoheptaose | cytosol | 2.4.1.25 | malQ | -
Maltodextrin glucosidase (maltoheptaose) | H2O + Maltoheptaose => D-Glucose + Maltohexaose | cytosol | 3.2.1.20 | WP_039427405.1 or EA26_RS11325 or malZ | -
Maltodextrin glucosidase (maltohexaose) | H2O + Maltohexaose => D-Glucose + Maltopentaose | cytosol | 3.2.1.20 | WP_039427405.1 or EA26_RS11325 or malZ | -
Amylomaltase (maltopentaose) | Maltose + Maltopentaose => D-Glucose + Maltohexaose | cytosol | 2.4.1.25 | malQ | -
Maltodextrin phosphorylase (maltohexaose) | Maltohexaose + Phosphate <=> D-Glucose 1-phosphate + Maltopentaose | cytosol | 2.4.1.1 | EA26_RS08100 | -
Maltodextrin phosphorylase (maltopentaose) | Maltopentaose + Phosphate <=> D-Glucose 1-phosphate + Maltotetraose | cytosol | 2.4.1.1 | EA26_RS08100 | -
Maltodextrin phosphorylase (maltoheptaose) | Maltoheptaose + Phosphate <=> D-Glucose 1-phosphate + Maltohexaose | cytosol | 2.4.1.1 | EA26_RS08100 | -
Phosphoglucomutase | D-Glucose 1-phosphate <=> D-Glucose 6-phosphate | cytosol | 5.4.2.5 | pgm or EA26_RS10360 or EA26_RS17505 | -
UDPglucose--hexose-1-phosphate uridylyltransferase | Alpha-D-Galactose 1-phosphate + UDPglucose <=> D-Glucose 1-phosphate + UDPgalactose | cytosol | 2.7.7.12 | - | -
UDPglucose 4-epimerase | UDPglucose <=> UDPgalactose | cytosol | 5.1.3.2 | pseB or galE | -
Amylomaltase (maltotetraose) | Maltose + Maltotetraose => D-Glucose + Maltopentaose | cytosol | 2.4.1.25 | malQ | -
Maltodextrin glucosidase (maltopentaose) | H2O + Maltopentaose => D-Glucose + Maltotetraose | cytosol | 3.2.1.74 | WP_039427405.1 or EA26_RS11325 or malZ | -
Maltodextrin glucosidase (maltotetraose) | H2O + Maltotetraose => D-Glucose + Maltotriose | cytosol | - | EA26_RS08150 or WP_039427405.1 or EA26_RS11325 or malZ | -
Amylomaltase (maltotriose) | Maltose + Maltotriose => D-Glucose + Maltotetraose | cytosol | 2.4.1.25 | malQ | -
Maltodextrin glucosidase (maltotriose) | H2O + Maltotriose => D-Glucose + Maltose | cytosol | 3.2.1.20 | EA26_RS08150 or WP_039427405.1 or EA26_RS11325 or malZ | -
Alpha-amylase (periplasm) | 1,4-alpha-D-glucan => Maltohexaose | periplasm | - | EA26_RS08855 | -
Arbutin 6-phosphate glucohydrolase | Arbutin 6-phosphate + H2O => D-Glucose 6-phosphate + Hydroquinone | cytosol | 3.2.1.86 | EA26_RS07930 | -
N-acetylmuramate 6-phosphate hydrolase | N-acetylmuramate 6-phosphate + H2O => N-Acetyl-D-glucosamine 6-phosphate + D-Lactate | cytosol | 4.2.1.126 | WP_081947059.1 | -
N-acetylglucosamine-6-phosphate deacetylase | N-Acetyl-D-glucosamine 6-phosphate + H2O => Acetate + D-Glucosamine 6-phosphate | cytosol | 3.5.1.25 | nagA | -
Glucosamine-6-phosphate deaminase | D-Glucosamine 6-phosphate + H2O => D-Fructose 6-phosphate + Ammonium | cytosol | 3.5.99.6 | nagB | -
D-fructose 6-phosphate phosphatase | D-Fructose 6-phosphate + H2O => D-Fructose + Phosphate | cytosol | - | EA26_RS09485 | -
Hexokinase (D-fructose:ATP) | ATP + D-Fructose => ADP + D-Fructose 6-phosphate + H+ | cytosol | 2.7.1.4 | cscK | -
Mannitol-1-phosphate 5-dehydrogenase | D-Mannitol 1-phosphate + NAD+ <=> D-Fructose 6-phosphate + H+ + NADH | cytosol | 1.1.1.17 | EA26_RS02820 | -
Mannose-6-phosphate isomerase | D-Mannose 6-phosphate <=> D-Fructose 6-phosphate | cytosol | 5.3.1.8 | manA or EA26_RS12325 | -
Alcohol dehydrogenase (glycerol) | D-Glyceraldehyde + H+ + NADH <=> Glycerol + NAD+ | cytosol | 1.1.1.72 | EA26_RS04000 | -
Glycerol kinase | ATP + Glycerol => ADP + Glycerol 3-phosphate + H+ | cytosol | 2.7.1.30 | glpK | -
Glycerol-3-phosphate dehydrogenase (NADP) | Glycerol 3-phosphate + NADP+ <=> Dihydroxyacetone phosphate + H+ + NADPH | cytosol | 1.1.1.94 | gpsA | -
Alkaline phosphatase | Dihydroxyacetone phosphate + H2O => Dihydroxyacetone + Phosphate | cytosol | 3.1.3.2 | EA26_RS16120 | -
Tagatose-bisphosphate aldolase | D-Tagatose 1,6-biphosphate <=> Dihydroxyacetone phosphate + Glyceraldehyde 3-phosphate | cytosol | 4.1.2.40 | - | -
Glycerol-3-phosphatase | Glycerol 3-phosphate + H2O => Glycerol + Phosphate | cytosol | 3.1.3.21 | EA26_RS09485 | -
Aldehyde dehydrogenase (propanal, NADP) | H2O + NADP+ + Propanal => 2 H+ + NADPH + Propionate (n-C3:0) | cytosol | - | exaC | -
Acetate-CoA ligase (ADP-forming) | ATP + CoA + Propionate (n-C3:0) => ADP + Phosphate + Propanoyl-CoA | cytosol | 6.2.1.13 | acs | -
2-methylcitrate synthase | H2O + Oxaloacetate + Propanoyl-CoA => 2-Methylcitrate + CoA + H+ | cytosol | 2.3.3.5 | prpC | -
2-methylcitrate dehydratase | 2-Methylcitrate => Cis-2-Methylaconitate + H2O | cytosol | 4.2.1.79 | - | -
2-methylisocitrate dehydratase | Cis-2-Methylaconitate + H2O <=> Methylisocitrate | cytosol | 4.2.1.99 | acnD or acnB | -
Phosphate acetyltransferase | Phosphate + Propanoyl-CoA => CoA + Propanoyl phosphate | cytosol | 2.3.1.8 | pta | -
Propionate kinase | ADP + Propanoyl phosphate <=> ATP + Propionate (n-C3:0) | cytosol | 2.7.2.15 | EA26_RS12365 | -
L-fucose isomerase | D Arabinose <=> D-Ribulose | cytosol | 5.3.1.3 | mutS | -
Arginine deiminase | L-Arginine + H2O => L-Citrulline + Ammonium | cytosol | 3.5.3.6 | arcA | -
3,5-cyclic-nucleotide phosphodiesterase | H2O + Cyclic diguanosine monophosphate => H+ + 5-Phosphoguanylyl(3->5)guanosine | cytosol | - | EA26_RS06855 or EA26_RS06900 or EA26_RS08245 or EA26_RS08815 or EA26_RS09110 or EA26_RS10130 or EA26_RS01220 or EA26_RS15220 or EA26_RS17270 | -
Diacetylchitobiose-6-phosphate hydrolase | Diacetylchitobiose-6-phosphate + H2O => N-Acetyl-D-glucosamine + N-Acetyl-D-glucosamine 6-phosphate | cytosol | - | - | -
2-dehydro-3-deoxygluconokinase | 2-Dehydro-3-deoxy-D-gluconate + ATP => 2-Dehydro-3-deoxy-D-gluconate 6-phosphate + ADP + H+ | cytosol | 2.7.1.45 | EA26_RS09000 | -
D(-)-tartrate dehydratase | D-tartrate => H2O + Oxaloacetate | cytosol | 4.2.1.81 | queD | -
Fatty acid oxidation (Butanoyl-CoA ) | Butanoyl-CoA + FAD + H2O + NAD+ => Acetoacetyl-CoA + FADH2 + H+ + NADH | cytosol | - | fadB and fadE | -
Beta-fructofuranosidase | H2O + Sucrose 6-phosphate => D-Fructose + D-Glucose 6-phosphate | cytosol | 3.2.1.26 | EA26_RS13820 | -
Fructose-1-phosphate kinase | ATP + D-Fructose 1-phosphate => ADP + D-Fructose 1,6-bisphosphate + H+ | cytosol | 2.7.1.56 | pfkB | -
Glycerol-2-phosphate phosphatase | Glycerol 2-phosphate + H2O => Glycerol + Phosphate | cytosol | 3.1.3.19 | suhB | -
A-galactosidase (melibiose) | H2O + Melibiose => D-Galactose + D-Glucose | cytosol | 3.2.1.22 | WP_039427405.1 or EA26_RS15160 or malZ | -
Galactokinase | ATP + D-Galactose <=> ADP + Alpha-D-Galactose 1-phosphate + H+ | cytosol | 2.7.1.6 | - | -
Hydroxypyruvate reductase (NADH) | H+ + Hydroxypyruvate + NADH => (R)-Glycerate + NAD+ | cytosol | 1.1.1.81 | EA26_RS18450 | -
Ketoinositol reductase | Myo-Inositol + NADP+ <=> H+ + NADPH + 2-Inosose | cytosol | - | EA26_RS08955 | -
Lactaldehyde dehydrogenase | H2O + L-Lactaldehyde + NAD+ => 2 H+ + L-Lactate + NADH | cytosol | 1.2.1.22 | exaC or adhE | -
2-Oxobutanoate formate lyase | 2-Oxobutanoate + CoA => Formate + Propanoyl-CoA | cytosol | 2.3.1.54 | grcA or pflB or (pflA and pflB) or (grcA and pflA and pflB) | -
Phosphofructokinase | ATP + D-Tagatose 6-phosphate => ADP + H+ + D-Tagatose 1,6-biphosphate | cytosol | 2.7.1.56 | pfkB or pfkA | -
Phosphoglycolate phosphatase | 2-Phosphoglycolate + H2O => Glycolate + Phosphate | cytosol | 3.1.3.18 | EA26_RS09020 or EA26_RS19310 | -
Phosphomannomutase | D-Mannose 1-phosphate <=> D-Mannose 6-phosphate | cytosol | 5.4.2.8 | EA26_RS12405 or EA26_RS17505 | -
Mannose 6-phosphate phosphatase | H2O + D-Mannose 6-phosphate => D-Mannose + Phosphate | cytosol | - | EA26_RS09485 | -
Hexokinase (D-mannose:ATP) | ATP + D-Mannose => ADP + H+ + D-Mannose 6-phosphate | cytosol | 2.7.1.7 | - | -
Phosphopentomutase | Alpha-D-Ribose 1-phosphate <=> Alpha-D-Ribose 5-phosphate | cytosol | 5.4.2, 5.4.2.2, 5.4.2.7 | EA26_RS08550 or EA26_RS17240 or EA26_RS17505 | -
Ribose 5-phosphate phosphatase | H2O + Alpha-D-Ribose 5-phosphate => Phosphate + D-Ribose | cytosol | - | EA26_RS09485 | -
Ribokinase | ATP + D-Ribose => ADP + H+ + Alpha-D-Ribose 5-phosphate | cytosol | 2.7.1.15 | rbsK | -
Phosphopentomutase 2 (deoxyribose) | 2-Deoxy-D-ribose 1-phosphate <=> 2-Deoxy-D-ribose 5-phosphate | cytosol | 5.4.2.7 | EA26_RS17240 | -
Deoxyribose-phosphate aldolase | 2-Deoxy-D-ribose 5-phosphate => Acetaldehyde + Glyceraldehyde 3-phosphate | cytosol | 4.1.2.4 | deoC | -
Aldehyde dehydrogenase (acetaldehyde, NAD) | Acetaldehyde + H2O + NAD+ => Acetate + 2 H+ + NADH | cytosol | 1.2.1.5 | exaC | -
Aldehyde dehydrogenase (acetaldehyde, NADP) | Acetaldehyde + H2O + NADP+ => Acetate + 2 H+ + NADPH | cytosol | 1.2.1.5 | exaC | -
Sucrose hydrolyzing enzyme | H2O + Sucrose => D-Fructose + D-Glucose | cytosol | 3.2.1.48 | EA26_RS11325 or EA26_RS13820 | -
Taurine dioxygenase | 2-Oxoglutarate + O2 + Taurine => Aminoacetaldehyde + CO2 + H+ + Sulfite + Succinate | cytosol | 1.14.11.17 | EA26_RS02725 | -
Trehalose-6-phosphate hydrolase | H2O + Alpha,alpha'-Trehalose 6-phosphate => D-Glucose 6-phosphate + D-Glucose | cytosol | 3.2.1.93 | treC or EA26_RS11325 | -
UDP-N-acetyl-D-galactosamine pyrophosphohydrolase (periplasm) | H2O + UDP-N-acetyl-D-galactosamine => N-Acetyl-D-galactosamine 1-phosphate + 2 H+ + UMP | periplasm | 3.6.1.45 | ushA | -
UDP-N-acetyl-D-glucosamine pyrophosphohydrolase (periplasm) | H2O + UDP-N-acetyl-D-glucosamine => N-Acetyl-D-glucosamine 1-phosphate + 2 H+ + UMP | periplasm | 3.6.1.45 | ushA | -
UDPgalactose pyrophosphohydrolase | H2O + UDPgalactose => Alpha-D-Galactose 1-phosphate + 2 H+ + UMP | periplasm | 3.6.1.45 | ushA | -
UDPglucose pyrophosphohydrolase | H2O + UDPglucose => D-Glucose 1-phosphate + 2 H+ + UMP | periplasm | 3.6.1.9 | ushA | -
UDP-D-glucuronate pyrophosphohydrolase (periplasm) | H2O + UDP-D-glucuronate => D-Glucuronate 1-phosphate + 2 H+ + UMP | periplasm | - | ushA | -